# Dual specificity mitogen-activated protein kinase kinase 4 and Phosphate (Dual specificity mitogen-activated protein kinase kinase 7, Map2k7, UniProt Q4KSH7)

Organism: Rattus norvegicus
Cofactors: Phosphate
EC: 2.7.12.2

## Function
Dual specificity protein kinase which acts as an essential component of the MAP kinase signal transduction pathway. Essential component of the stress-activated protein kinase/c-Jun N-terminal kinase (SAP/JNK) signaling pathway. With MAP2K4/MKK4, is the one of the only known kinase to directly activate the stress-activated protein kinase/c-Jun N-terminal kinases MAPK8/JNK1, MAPK9/JNK2 and MAPK10/JNK3. MAP2K4/MKK4 and MAP2K7/MKK7 both activate the JNKs by phosphorylation, but they differ in their preference for the phosphorylation site in the Thr-Pro-Tyr motif. MAP2K4/MKK4 shows preference for phosphorylation of the Tyr residue and MAP2K7/MKK7 for the Thr residue. The monophosphorylation of JNKs on the Thr residue is sufficient to increase JNK activity indicating that MAP2K7/MKK7 is important to trigger JNK activity, while the additional phosphorylation of the Tyr residue by MAP2K4/MKK4 ensures optimal JNK activation. Has a specific role in JNK signal transduction pathway activated by proinflammatory cytokines. The MKK/JNK signaling pathway is also involved in mitochondrial death signaling pathway, including the release cytochrome c, leading to apoptosis.

## Regulation
Mitogen-activated protein kinase kinase kinase 1 without Magnesium activates (+) Dual specificity mitogen-activated protein kinase kinase 4 and Phosphate
Dual specificity mitogen-activated protein kinase kinase 4 and Phosphate activates (+) Mitogen-activated protein kinase 8 with Phosphate
[Mitogen-activated protein kinase kinase kinase 7:TAB Complex] activates (+) Dual specificity mitogen-activated protein kinase kinase 4 and Phosphate
Dual specificity mitogen-activated protein kinase kinase 4 and Phosphate activates (+) Mitogen-activated protein kinase 8 without Magnesium